Organism: Acetobacter nitrogenifigens DSM 23921 = NBRC 105050. Proteins placed by automatic annotation (unreviewed entries).

Member: ribonucleoside-diphosphate reductase (EC 1.17.4.1). Genes: ANI02nite_17240 (A0A511XA58), ANI02nite_17230 (A0A511XA69)
  a 2'-deoxyribonucleoside 5'-diphosphate + [thioredoxin]-disulfide + H2O = a ribonucleoside 5'-diphosphate + [thioredoxin]-dithiol [RHEA:23252]

Pathway: DNA replication (genetic information processing) in Acetobacter nitrogenifigens DSM 23921 = NBRC 105050.
